Organism: Brevundimonas vancanneytii. Proteins placed by automatic annotation (unreviewed entries).

Member: 3-deoxy-8-phosphooctulonate synthase (EC 2.5.1.55). Genes: kdsA (NCTC9239_01316, A0A4P1K0U6)
  D-arabinose 5-phosphate + phosphoenolpyruvate + H2O = 3-deoxy-alpha-D-manno-2-octulosonate-8-phosphate + phosphate [RHEA:14053]

Pathway: lipopolysaccharide biosynthesis (bacterial outer membrane biogenesis) in Brevundimonas vancanneytii.
